One subsystem of AGORA2 Flavonifractor plautii ERR1022406, a genome-scale metabolic model of Flavonifractor plautii ERR1022406, version 2.01: 8 reactions and 13 genes.

reaction | equation | compartment | EC | gene rule | PMID
Alanine Racemase | L-alanine ⇌ D-alanine | cytosol | 5.1.1.1 | ERR1022406.contigs.RAST.CDS.3787 or ERR1022406.contigs.RAST.CDS.5020 or ERR1022406.contigs.RAST.CDS.2963 | -
D-alanine--D-alanine ligase (EC 6.3.2.4) | 2 D-alanine + ATP → ADP + D-Alanyl-D-alanine + H+ + phosphate | cytosol | 6.3.2.4 | - | -
Argininosuccinate Synthase | L-aspartate + ATP + L-citrulline → AMP + N(omega)-(L-Arginino)succinate + H+ + Diphosphate | cytosol | 6.3.4.5 | ERR1022406.contigs.RAST.CDS.1653 | -
Argininosuccinate Lyase | N(omega)-(L-Arginino)succinate ⇌ L-arginine + Fumarate | cytosol | 4.3.2.1 | ERR1022406.contigs.RAST.CDS.1654 | -
Asparagine Synthase (Glutamine-Hydrolysing) | L-aspartate + ATP + L-glutamine + H2O → AMP + L-asparagine + L-glutamate + H+ + Diphosphate | cytosol | 6.3.5.4 | ERR1022406.contigs.RAST.CDS.1662 | -
Aspartate Transaminase | 2-Oxoglutarate + L-aspartate ⇌ L-glutamate + Oxaloacetate | cytosol | 2.6.1.1 | ERR1022406.contigs.RAST.CDS.3964 or ERR1022406.contigs.RAST.CDS.370 or ERR1022406.contigs.RAST.CDS.5073 or ERR1022406.contigs.RAST.CDS.2154 | -
asparagine synthetase | L-aspartate + ATP + Ammonium → AMP + L-asparagine + H+ + Diphosphate | cytosol | 6.3.1.1 | ERR1022406.contigs.RAST.CDS.2147 or ERR1022406.contigs.RAST.CDS.2148 | -
L-aspartase | L-aspartate → Fumarate + Ammonium | cytosol | 4.3.1.1 | ERR1022406.contigs.RAST.CDS.350 | -

Subsystem: Alanine and aspartate metabolism